Sulfur metabolism in Caballeronia glebae
Subsystem of EMBL GEMs Caballeronia glebae, a genome-scale metabolic model of Caballeronia glebae. It holds 4 reactions and 5 genes.
The model file names no subsystems; reactions are grouped by the subsystem or pathway that their identifiers have in BiGG, VMH, KEGG or MetaCyc, so a group may be only a fragment of its pathway.

reaction | equation | compartment | EC | gene rule | PMID
APSR: Adenosine 5'-phosphosulfate reductase; | Adenosine 5'-phosphosulfate + Reduced thioredoxin → AMP + 2 H+ + Sulfite + Oxidized thioredoxin | cytosol | 1.8.4.10 | WP_086972389.1 | -
SULRi: Sulfite reductase (NADPH2) | 5 H+ + 3 NADPH + Sulfite → 3 H2O + Hydrogen sulfide + 3 NADP+ | cytosol | 1.8.1.2 | WP_086966845.1 and WP_086972391.1 | -
FDMOtau: FMNH2 dependent monooxygenase | Reduced FMN + O2 + Taurine → Aminoacetaldehyde + FMN + H+ + H2O + Sulfite | cytosol | - | WP_086968470.1 | -
ALDD31: Aminoacetaldehyde oxidation | Aminoacetaldehyde + H2O + NAD+ → Glycine + 2 H+ + NADH | cytosol | - | WP_086968616.1 | -